# Cell wall organisation > cutin and suberin > cuticular lipid formation > omega-hydroxy fatty acyl dehydrogenase

Organism: Secale cereale
Source: MapMan bin assignment (PLAZA 5.0)

Genes assigned to this bin (2):
- GWHGASIY014703
- GWHGASIY025971

Identifier: 21.9.1.4
Parent bin: Cell wall organisation > cutin and suberin > cuticular lipid formation
